coumarin biosynthesis (via 2-coumarate)

Organism: Solanum tuberosum
Source: PotatoCyc table of 20230103 (computationally predicted pathway/genome database)

Reaction steps:
1. H+ + trans-cinnamate + dioxygen + NADPH => H2O + NADP+ + 2-coumarate (EC 1.14.13.14; TRANS-CINNAMATE-2-MONOOXYGENASE-RXN)
   no enzyme is linked to this step in the database
2. UDP-α-D-glucose + 2-coumarate => H+ + trans-β-D-glucosyl-2-hydroxycinnamate + UDP (EC 2.4.1.114; 2.4.1.114-RXN)
   enzyme: o-coumarate glucosyltransferase, encoded by Soltu.DM.01G047130, Soltu.DM.01G047140, Soltu.DM.01G047200, Soltu.DM.01G047240, Soltu.DM.01G047250, Soltu.DM.01G047260
3. trans-β-D-glucosyl-2-hydroxycinnamate => cis-β-D-glucosyl-2-hydroxycinnamate (EC 5.2.1; RXN-8035)
   no enzyme is linked to this step in the database
4. cis-β-D-glucosyl-2-hydroxycinnamate + H2O => coumarinate + D-glucopyranose (EC 3.2.1.21; RXN-8036)
   no enzyme is linked to this step in the database
5. H+ + coumarinate => coumarin + H2O (RXN-8037; spontaneous)

Genes (6): Soltu.DM.01G047130, Soltu.DM.01G047140, Soltu.DM.01G047200, Soltu.DM.01G047240, Soltu.DM.01G047250, Soltu.DM.01G047260

Identifier: PWY-5176
Pathway class: Coumarins Biosynthesis
Linked pathways: trans-cinnamate -> phenylpropanoid biosynthesis, initial reactions
Evidence in the reference record: experimental
References: PMID 15579073, 16472213, 15579072, 4153528, 13917373, 16661155, 14458750, 13753452, 5921806, 16656000, 5836500, 16662108, 13673026

Summary (from the reference record of this pathway):
ARACYC The presence of this pathway in Arabidopsis has been inferred based on the observation of o- and p-coumarate in Arabidopsis metabolite profilies (Sumner, personal communication). METACYC General background: A widespread group of phenolics in plants termed coumarins constitute lactones of phenylpropanoids with a 2H-benzopyran-2-one nucleus. At least 1000 natural occurring coumarins, among them about 300 simple coumarins have been found in many families of higher plants with an especially high number of structural variations encountered in the Apiaceae. The biosynthesis of the simplest member described in this pathway, i.e. coumarin represents both the specific compound and serves as an eponym of the entire compound class. Coumarin belongs to the most common coumarins in plants. The numerous pharmacological and physiological effects of coumarin and its more complex derivatives such as the furanocoumarins and prenylated coumarins have drawn significant interest of researchers across different scientific areas. Coumarins are known to exhibit anti-inflammatory as well as antioxidant activities and often serve as model compounds for synthetic drugs [PMID 15579073] [PMID 16472213]. Moreover, extensive research into their pharmacological and therapeutic properties for many years has resulted in the acknowledgment of their therapeutic role in the treatment of cancer [PMID 15579072]. About the pathway: In contrast to most of the coumarins, which are biosynthesized through 4-coumaric acid and umbelliferone, the formation of coumarin occurs via 2-coumaric acid [PMID 4153528]. In general phenylalanine and trans-cinnamic acid are considered the precursor for the coumarin biosynthesis but Stoker [PMID 13917373] also reported the formation of coumarin from cis-cinnamic acid. Although free coumarin is found in small amounts in plants their β-glucoside(s) is the predominant accumulating compound. The corresponding glucosyltransferase has been partially purified from and characterized in Melilotus alba [PMID 16661155]. Interestingly, the formed trans-2-coumarate β-D-glucoside was not accepted as substrate for the subsequent β-glucosidase reaction. The enzyme only catalyzed the cis-isomer, i.e. coumarinic acid β-D-glucoside (also referred to as bound coumarin - [PMID 14458750]) forming coumarinate [PMID 13753452]. The way the isomerization occurs is not entirely resolved. While there is strong evidence that the trans-cis isomerization occurs spontaneously by means of UV-light [PMID 5921806] [PMID 16656000] the existence of a light-induced isomerase enzyme system has not been ruled out. Stoker [PMID 5836500] presented evidence for the involvement of an isomerase system in this process and found that plants kept in daylight or in the dark did not significantly differ with regard to the amount of coumarin. The last step of the pathway is the spontaneous lactonization of coumarinate forming coumarin. The typical 'hay' smell of coumarin is only found when plants are wounded. It has been established that the glucosylated coumarins accumulate in the vacuole while the β-glucosidase is located to the extraplasmatic space [PMID 16662108]. Hence, the physical contact of the enzyme and its substrate (coumarin glucosides) only occurs after the breakup of the cell and its organelles. Coumarin itself is not a dead end product but is rather readily further metabolized [PMID 13673026].
